Organism: Phyllobacterium sophorae. Proteins placed by automatic annotation (unreviewed entries).

Member: phosphatidylglycerol--prolipoprotein diacylglyceryl transferase (EC 2.5.1.145). Genes: lgt (CU103_11210, A0A2P7BE68)
  L-cysteinyl-[prolipoprotein] + a 1,2-diacyl-sn-glycero-3-phospho-(1'-sn-glycerol) = an S-1,2-diacyl-sn-glyceryl-L-cysteinyl-[prolipoprotein] + sn-glycerol 1-phosphate + H(+) [RHEA:56712]

Pathway: lipoprotein biosynthesis (diacylglyceryl transfer) (protein modification) in Phyllobacterium sophorae.
